# Protein export - Coccidioides posadasii
KEGG pathway cpw03060
Organism: Coccidioides posadasii (Eukaryotes > Fungi > Ascomycetes > Eurotiomycetes)
Projected from a reference pathway through KEGG orthologs, so not all of it need apply to this organism.
Class: Genetic Information Processing > Folding, sorting and degradation

Genes:
- CPC735_030430: 60Kd inner membrane protein [K03217]
- CPC735_030590: signal recognition particle protein, putative [K03106; EC 3.6.5.4]
- CPC735_027390: Protein transport protein SEC61 alpha subunit, putative [K10956]
- CPC735_069670: Sec61beta family protein [K09481]
- CPC735_058230: protein transport protein SEC61 gamma subunit, putative [K07342]
- CPC735_064670: protein translocation protein, Sec62 family protein [K12275]
- CPC735_009060: DnaJ domain containing protein [K09540]
- CPC735_051630: Chaperone protein BipA, putative [K09490; EC 5.6.1.10]
- CPC735_067110: hypothetical protein [K03104]
- CPC735_040380: hypothetical protein [K03108]
- CPC735_068800: hypothetical protein [K03107]
- CPC735_000420: SRP19 protein [K03105]
- CPC735_012640: signal recognition particle protein, putative [K13431]
- CPC735_053920: hypothetical protein [K12272]
- CPC735_005890: arsenical pump-driving ATPase, putative [K01551; EC 7.3.2.7, 7.3.-.-]
- CPC735_037310: hypothetical protein [K23387]
- CPC735_028860: hypothetical protein [K23388]
- CPC735_013590: TPR Domain containing protein [K16365]
- CPC735_002340: CHD5-like protein [K22384]
- CPC735_049380: hypothetical protein [K22386]
- CPC735_029050: inorganic phosphate transport protein PHO88, putative [K27165]
- CPC735_007680: signal peptidase, putative [K13280; EC 3.4.21.89]
- CPC735_014520: signal peptidase, putative [K13280; EC 3.4.21.89]
- CPC735_016730: signal peptidase, putative [K09647; EC 3.4.21.-]
- CPC735_060450: signal peptidase I family protein [K09648; EC 3.4.21.-]
